L-homocysteine biosynthesis in Corynebacterium comes

Class: Amino-acid biosynthesis. Proteins placed by automatic annotation (unreviewed entries).

Sub-pathway: L-homocysteine from S-adenosyl-L-homocysteine
Step 1 of 1: adenosylhomocysteinase (EC 3.13.2.1). Genes: ahcY (CETAM_03190, A0A6B8WAM1)
  S-adenosyl-L-homocysteine + H2O = L-homocysteine + adenosine [RHEA:21708]
